Organism: Solanum tuberosum
Source: MapMan bin assignment (Mercator4 v7, UniTato)

Genes assigned to this bin (2):
- Soltu.DM.12G005520
- Soltu.DM.11G018120

MapMan bin: Vesicle trafficking > exocytic trafficking > Exocyst complex > component *(SEC3)
Identifier: 22.4.1.2
Parent bin: Vesicle trafficking > exocytic trafficking > Exocyst complex
